1,6-anhydro-N-acetylmuramate degradation in Thermomonas carbonis

Class: Amino-sugar metabolism. Proteins placed by automatic annotation (unreviewed entries).

Member: anhydro-N-acetylmuramic acid kinase (EC 2.7.1.170). Genes: anmK (H9L16_03955, A0A7G9SSD8)
  1,6-anhydro-N-acetyl-beta-muramate + ATP + H2O = N-acetyl-D-muramate 6-phosphate + ADP + H(+) [RHEA:24952]
